L-rhamnose metabolism in Meinhardsimonia xiamenensis

Class: Carbohydrate metabolism. Proteins placed by automatic annotation (unreviewed entries).

Member: L-rhamnose mutarotase (EC 5.1.3.32). Genes: rhaM (SAMN05216257_105194, A0A1G9FHN2)
  alpha-L-rhamnose = beta-L-rhamnose [RHEA:25584]
